Organism: Arabidopsis thaliana
Source: MapMan bin assignment (MapMan store resource 532)

Pseudouridine synthase (7):
- AT1G09800 (Pseudouridine synthase family protein)
- AT1G20370 (Pseudouridine synthase family protein)
- AT1G34150 (Pseudouridine synthase family protein)
- AT1G76120 (Pseudouridine synthase family protein)
- AT2G30320 (Pseudouridine synthase family protein)
- AT3G06950 (Pseudouridine synthase family protein)
- AT5G35400 (Pseudouridine synthase family protein)

Pseudouridine synthase (1):
AT5G14460

Pseudouridine synthase (1):
AT3G04820

Dual-specificity pseudouridine synthase (6):
- AT1G56345 (Pseudouridine synthase family protein)
- AT1G76050 (Pseudouridine synthase family protein)
- AT1G78910 (Pseudouridine synthase family protein)
- AT3G19440 (Pseudouridine synthase family protein)
- AT3G52260 (Pseudouridine synthase family protein)
- AT5G51140 (Pseudouridine synthase family protein)

Pseudouridine synthase (1):
AT1G20410

MapMan bin: RNA processing > RNA modification > tRNA maturation > tRNA pseudouridylation
Identifier: 16.2.4.8
Parent bin: RNA processing > RNA modification > tRNA maturation
Child terms with annotated genes: RNA processing > RNA modification > tRNA maturation > tRNA pseudouridylation > tRNA pseudouridine synthase (TruA) (7); RNA processing > RNA modification > tRNA maturation > tRNA pseudouridylation > tRNA pseudouridine synthase (TruB) (1); RNA processing > RNA modification > tRNA maturation > tRNA pseudouridylation > tRNA pseudouridine synthase (TruD) (1); RNA processing > RNA modification > tRNA maturation > tRNA pseudouridylation > dual-specificity tRNA/rRNA pseudouridine synthase (RluA) (6); RNA processing > RNA modification > tRNA maturation > tRNA pseudouridylation > tRNA pseudouridine synthase (Pus10) (1)
